One subsystem of Gut microbiome atlas model msp_1546, a genome-scale metabolic model of Muribaculaceae bacterium sp4 (metagenomic species pangenome msp_1546): 23 reactions.
The model file names no subsystems; reactions are grouped by the subsystem or pathway that their identifiers have in BiGG, VMH, KEGG or MetaCyc, so a group may be only a fragment of its pathway.

- UDP-glucose ⇌ UDP-galactose in the cytosol. UDPglucose 4-epimerase (EC 5.1.3.2), no gene assigned.
- UDP-galactose ⇌ UDP-D-galacto-1,4-furanose in the cytosol. UDP-D-galactopyranose furanomutase (EC 5.4.99.9), no gene assigned.
- H2O + Galactosylglycerol → Glycerol + Galactose in the cytosol. Galactosylglycerol galactohydrolase (EC 3.2.1.22), no gene assigned.
- ATP + Galactose → ADP + D-Galactose 1-phosphate in the cytosol. ATP:D-galactose 1-phosphotransferase (EC 2.7.1.6), no gene assigned.
- H2O + O2 + Galactose → H2O2 + H+ + D-Galactonate in the cytosol. D-Galactose:oxygen 6-oxidoreductase (EC 1.1.3.9), no gene assigned.
- D-Galactonate → H2O + 2-Dehydro-3-deoxy-D-galactonate in the cytosol. D-Galactonate hydro-lyase (EC 4.2.1.6), no gene assigned.
- H2O + Galactinol → Galactose + L-Inositol in the cytosol. 1-alpha-D-Galactosyl-myo-inositol galactohydrolase (EC 3.2.1.22), no gene assigned.
- H2O + Epimelibiose → Galactose + D-Mannose in the cytosol. Epimelibiose galactohydrolase (EC 3.2.1.22), no gene assigned.
- H2O + Melibiitol → Galactose + Sorbitol in the cytosol. Melibiitol galactohydrolase (EC 3.2.1.22), no gene assigned.
- ATP + D-Tagatose 6-phosphate → ADP + D-Tagatose 1,6-biphosphate in the cytosol. ATP:D-tagatose-6-phosphate 1-phosphotransferase (EC 2.7.1.11, 2.7.1.144, 2.7.1.145, 2.7.1.56), no gene assigned.
- ITP + D-Tagatose 6-phosphate ⇌ IDP + D-Tagatose 1,6-biphosphate in the cytosol. ITP:D-Tagatose 6-phosphate 1-phosphotransferase (EC 2.7.1.11), no gene assigned.
- CTP + D-Tagatose 6-phosphate → CDP + D-Tagatose 1,6-biphosphate in the cytosol. CTP:D-Tagatose 6-phosphate 1-phosphotransferase (EC 2.7.1.11), no gene assigned.
- UTP + D-Tagatose 6-phosphate → UDP + D-Tagatose 1,6-biphosphate in the cytosol. UTP:D-Tagatose 6-phosphate 1-phosphotransferase (EC 2.7.1.11), no gene assigned.
- H2O + Stachyose → Galactose + Melitose in the cytosol. a-galactosidase (stachyose) (EC 3.2.1.22), no gene assigned.
- H2O + Melitose → Sucrose + Galactose in the cytosol. Raffinose galactohydrolase (EC 3.2.1.22), no gene assigned.
- H2O + Sucrose → D-Glucose + D-Fructose in the cytosol. alpha-D-Glucoside glucohydrolase (EC 3.2.1.20, 3.2.1.26, 3.2.1.48), no gene assigned.
- H2O + Melitose → D-Fructose + Melibiose in the cytosol. Raffinose fructohydrolase (EC 3.2.1.26), no gene assigned.
- H2O + Melibiose → D-Glucose + Galactose in the cytosol. alpha-D-Glucoside glucohydrolase (EC 3.2.1.20, 3.2.1.22), no gene assigned.
- H2O + Stachyose → D-Fructose + Manninotriose in the cytosol. Stachyose fructohydrolase (EC 3.2.1.26), no gene assigned.
- H2O + Manninotriose → Galactose + Melibiose in the cytosol. rxn03838 (EC 3.2.1.22), no gene assigned.
- H2O + N-Acetyl-D-galactosamine 6-phosphate → Acetate + D-Galactosamine 6-phosphate in the cytosol. N-Acetyl-D-galactosamine 6-phosphate amidohydrolase (EC 3.5.1.25), no gene assigned.
- H+ + Dulcose + Protein N-pros-phosphohistidine → Galactitol 1-phosphate + Protein histidine in the cytosol. Protein-N(pai)-phosphohistidine:sugar N(pai)-phosphotransferase (EC 2.7.1.69), no gene assigned.
- H+ + D-Chondrosamine + Protein N-pros-phosphohistidine → D-Galactosamine 6-phosphate + Protein histidine in the cytosol. Protein-N(pai)-phosphohistidine:D-Galactosamine (EC 2.7.1.69), no gene assigned.

Subsystem: Galactose metabolism